Organism: Sphingomonas endophytica. Proteins placed by automatic annotation (unreviewed entries).

Sub-pathway: N(2)-acetyl-L-ornithine from L-glutamate
Step 1 of 4: amino-acid N-acetyltransferase (EC 2.3.1.1); glutamate N-acetyltransferase (EC 2.3.1.35). Genes: argJ (NS334_11465, A0A147I0C9)
  L-glutamate + acetyl-CoA = N-acetyl-L-glutamate + CoA + H(+) [RHEA:24292]
  N(2)-acetyl-L-ornithine + L-glutamate = N-acetyl-L-glutamate + L-ornithine [RHEA:15349]
Step 2 of 4: acetylglutamate kinase (EC 2.7.2.8). Genes: argB (NS334_14730, A0A147HX09)
  N-acetyl-L-glutamate + ATP = N-acetyl-L-glutamyl 5-phosphate + ADP [RHEA:14629]
Step 3 of 4: N-acetyl-gamma-glutamyl-phosphate reductase (EC 1.2.1.38). Genes: argC (NS334_15825, A0A147HV97)
  N-acetyl-L-glutamate 5-semialdehyde + phosphate + NADP(+) = N-acetyl-L-glutamyl 5-phosphate + NADPH + H(+) [RHEA:21588]
Step 4 of 4: acetylornithine transaminase (EC 2.6.1.11). Genes: argD (NS334_01995, A0A147I8Z2)
  N(2)-acetyl-L-ornithine + 2-oxoglutarate = N-acetyl-L-glutamate 5-semialdehyde + L-glutamate [RHEA:18049]

Sub-pathway: carbamoyl phosphate from bicarbonate
Step 1 of 1: carbamoyl-phosphate synthase (glutamine-hydrolyzing) (EC 6.3.5.5). Genes: carA (NS334_13435, A0A147HYN1)
  hydrogencarbonate + L-glutamine + 2 ATP + H2O = carbamoyl phosphate + L-glutamate + 2 ADP + phosphate + 2 H(+) [RHEA:18633]
  L-glutamine + H2O = L-glutamate + NH4(+) [RHEA:15889]
Step 1 of 1: carbamoyl-phosphate synthase (glutamine-hydrolyzing) (EC 6.3.5.5); carbamoyl-phosphate synthase (ammonia) (EC 6.3.4.16). Genes: carB (NS334_13445, A0A147HYM9)
  hydrogencarbonate + L-glutamine + 2 ATP + H2O = carbamoyl phosphate + L-glutamate + 2 ADP + phosphate + 2 H(+) [RHEA:18633]
  hydrogencarbonate + NH4(+) + 2 ATP = carbamoyl phosphate + 2 ADP + phosphate + 2 H(+) [RHEA:18029]

Sub-pathway: L-arginine from L-ornithine and carbamoyl phosphate
Step 2 of 3: argininosuccinate synthase (EC 6.3.4.5). Genes: argG (NS334_03610, A0A147I866)
  L-citrulline + L-aspartate + ATP = 2-(N(omega)-L-arginino)succinate + AMP + diphosphate + H(+) [RHEA:10932]
Step 3 of 3: argininosuccinate lyase (EC 4.3.2.1). Genes: argH (NS334_02510, A0A147I8V5)
  2-(N(omega)-L-arginino)succinate = fumarate + L-arginine [RHEA:24020]

Pathway: L-arginine biosynthesis (amino-acid biosynthesis) in Sphingomonas endophytica.
